Organism: Rattus norvegicus (translated from human by orthology)
Evidence: text mining, prediction, high-throughput screens or automatic expansion of pathway diagrams; not curated as such by hand

Text-mined or predicted regulation:
1. Phosphorylation at Ser296 by Egf [BEL-Large-Corpus; PMID 17081983]

Target: Bud13
Identifier: Q4QQU1
Protein name: BUD13 homolog